L-valine degradation in Idiomarina ramblicola

Class: Amino-acid degradation. Proteins placed by automatic annotation (unreviewed entries).

Member: 3-hydroxyisobutyrate dehydrogenase (EC 1.1.1.31). Genes: mmsB (CWI78_07860, A0A432YYY3)
  3-hydroxy-2-methylpropanoate + NAD(+) = 2-methyl-3-oxopropanoate + NADH + H(+) [RHEA:17681]
